# Redox homeostasis > glutathione-based redox regulation > glutathione degradation

Organism: Marchantia polymorpha
Source: MapMan bin assignment (MapMan store resource 538)

Redox homeostasis > glutathione-based redox regulation > glutathione degradation > gamma-glutamyl cyclotransferase (1):
- mapoly0035s0151

Redox homeostasis > glutathione-based redox regulation > glutathione degradation > oxoprolinase (1):
- mapoly0035s0055

Redox homeostasis > glutathione-based redox regulation > glutathione degradation > deaminated-glutathione amidase (1):
- mapoly0061s0014

Identifier: 10.3.2
Parent bin: Redox homeostasis > glutathione-based redox regulation
Child terms with annotated genes: Redox homeostasis > glutathione-based redox regulation > glutathione degradation > gamma-glutamyl cyclotransferase (1); Redox homeostasis > glutathione-based redox regulation > glutathione degradation > oxoprolinase (1); Redox homeostasis > glutathione-based redox regulation > glutathione degradation > deaminated-glutathione amidase (1)
